One subsystem of Gut microbiome atlas model msp_1982, a genome-scale metabolic model of unclassified Bacteroides (metagenomic species pangenome msp_1982): 16 reactions.
The model file names no subsystems; reactions are grouped by the subsystem or pathway that their identifiers have in BiGG, VMH, KEGG or MetaCyc, so a group may be only a fragment of its pathway.

1. (R)-Mevalonate:NAD+ oxidoreductase (CoA-acetylating), EC 1.1.1.88
   2 NAD + CoA + Mevalonic acid <-> 2 NADH + 2 H+ + HMG-CoA  (cytosol)

2. ATP:(R)-5-phosphomevalonate phosphotransferase, EC 2.7.4.2
   ATP + 5-phosphomevalonate <-> ADP + 5-diphosphomevalonate  (cytosol)

3. ATP:(R)-5-diphosphomevalonate carboxy-lyase (dehydrating), EC 4.1.1.33
   ATP + 5-diphosphomevalonate -> ADP + Phosphate + CO2 + Isopentenyldiphosphate  (cytosol)

4. Isopentenyl-diphosphate delta3-delta2-isomerase, EC 5.3.3.2
   Isopentenyldiphosphate <-> DMAPP  (cytosol)

5. Dimethylallyl-diphosphate:isopentenyl-diphosphate, EC 2.5.1.1, 2.5.1.10, 2.5.1.29
   Isopentenyldiphosphate + DMAPP -> PPi + Geranyldiphosphate  (cytosol)

6. Geranyl-diphosphate:isopentenyl-diphosphate geranyltrans-transferase, EC 2.5.1.1, 2.5.1.10, 2.5.1.29
   Isopentenyldiphosphate + Geranyldiphosphate -> PPi + Farnesyldiphosphate  (cytosol)

7. trans,trans-Farnesyl-diphosphate:isopentenyl-diphosphate, EC 2.5.1.29
   Isopentenyldiphosphate + Farnesyldiphosphate -> PPi + Geranylgeranyl diphosphate  (cytosol)

8. Hexaprenyl-pyrophosphate-synthase, EC 2.5.1.83
   3 Isopentenyldiphosphate + Farnesyldiphosphate -> 3 PPi + all-trans-Hexaprenyl diphosphate  (cytosol)

9. di-trans,poly-cis-Decaprenyl-diphosphate:isopentenyl-diphosphate, EC 2.5.1.31
   7 Isopentenyldiphosphate + trans,trans,cis-Geranylgeranyl diphosphate -> 7 PPi + Bactoprenyl diphosphate  (cytosol)

10. CTP: 2-C-Methyl-D-erythritol 4-phosphate cytidylyltransferase, EC 2.7.7.60
   CTP + 2-C-methyl-D-erythritol4-phosphate <-> PPi + 4--cytidine5-diphospho-2-C-methyl-D-erythritol  (cytosol)

11. ATP: 4-(Cytidine 5'-diphospho)-2-C-methyl-D-erythritol, EC 2.7.1.148
   ATP + 4--cytidine5-diphospho-2-C-methyl-D-erythritol <-> ADP + 2-phospho-4--cytidine5-diphospho-2-C-methyl-D-erythritol  (cytosol)

12. 2-Phospho-4-(cytidine 5'-diphospho)-2-C-methyl-D-erythritol, EC 4.6.1.12
   CMP + 2-C-methyl-D-erythritol2-4-cyclodiphosphate -> 2-phospho-4--cytidine5-diphospho-2-C-methyl-D-erythritol  (cytosol)

13. 1-Deoxy-D-xylulose-5-phosphate isomeroreductase, EC 1.1.1.267
   NADP + 2-C-methyl-D-erythritol4-phosphate <-> NADPH + H+ + 1-deoxy-D-xylulose5-phosphate  (cytosol)

14. (E)-4-hydroxy-3-methylbut-2-en-1-yl-diphosphate:oxidized ferredoxinoxidoreductase (hydrating), EC 1.17.7.1
   2-C-methyl-D-erythritol2-4-cyclodiphosphate + 2 Reducedferredoxin <-> H2O + 1-Hydroxy-2-methyl-2-butenyl 4-diphosphate + 2 Oxidizedferredoxin  (cytosol)

15. isopentenyl-diphosphate:NAD(P)+ oxidoreductase, EC 1.17.1.2
   NADPH + H+ + 1-Hydroxy-2-methyl-2-butenyl 4-diphosphate -> H2O + NADP + Isopentenyldiphosphate  (cytosol)

16. 1-hydroxy-2-methyl-2-(E)-butenyl 4-diphosphate reductase (dmpp), EC 1.17.1.2
   NADH + H+ + 1-Hydroxy-2-methyl-2-butenyl 4-diphosphate -> H2O + NAD + DMAPP  (cytosol)

Subsystem: Terpenoid backbone biosynthesis